L-leucine biosynthesis in Pannonibacter phragmitetus

Class: Amino-acid biosynthesis. Proteins placed by automatic annotation (unreviewed entries).

Sub-pathway: L-leucine from 3-methyl-2-oxobutanoate
Step 1 of 4: 2-isopropylmalate synthase (EC 2.3.3.13). Genes: leuA (APZ00_14570, A0A0U3P3C8)
  3-methyl-2-oxobutanoate + acetyl-CoA + H2O = (2S)-2-isopropylmalate + CoA + H(+) [RHEA:21524]
Step 2 of 4: 3-isopropylmalate dehydratase (EC 4.2.1.33). Genes: leuC (APZ00_06610, A0A0U3N6E2), leuD (APZ00_06995, A0A0U3N6J8)
  (2R,3S)-3-isopropylmalate = (2S)-2-isopropylmalate [RHEA:32287]
Step 3 of 4: 3-isopropylmalate dehydrogenase (EC 1.1.1.85). Genes: leuB (APZ00_07915, A0A0U3NBA8)
  (2R,3S)-3-isopropylmalate + NAD(+) = 4-methyl-2-oxopentanoate + CO2 + NADH [RHEA:32271]
Step 4 of 4: branched-chain-amino-acid transaminase (EC 2.6.1.42). Genes: ilvE (APZ00_13550, A0A0U3NK83)
  L-leucine + 2-oxoglutarate = 4-methyl-2-oxopentanoate + L-glutamate [RHEA:18321]
  L-isoleucine + 2-oxoglutarate = (S)-3-methyl-2-oxopentanoate + L-glutamate [RHEA:24801]
  L-valine + 2-oxoglutarate = 3-methyl-2-oxobutanoate + L-glutamate [RHEA:24813]
